One subsystem of AGORA2 Eggerthella lenta CC82BHI2, a genome-scale metabolic model of Eggerthella lenta CC82BHI2, version 2.01: 13 reactions and 20 genes.

1. NAD Kinase, EC 2.7.1.23
   ATP + NAD+ → ADP + H+ + NADP+  (cytosol)
   Genes: Eggerthella_lenta_CC82BHI2.CDS.735 or Eggerthella_lenta_CC82BHI2.CDS.735_CDS

2. NAD kinase (dTTP), EC 2.7.1.23
   dTTP + NAD+ → dTDP + H+ + NADP+  (cytosol)
   Genes: Eggerthella_lenta_CC82BHI2.CDS.735_CDS or Eggerthella_lenta_CC82BHI2.CDS.735

3. nicotinamide-nucleotide adenylyltransferase, EC 2.7.7.1, 2.7.7.18
   ATP + H+ + NMN → NAD+ + Diphosphate  (cytosol)
   Genes: Eggerthella_lenta_CC82BHI2.CDS.1979_CDS or Eggerthella_lenta_CC82BHI2.CDS.1979

4. NMN phosphatase, EC 3.1.3.2
   ADP + H+ + NMN → ATP + N-Ribosylnicotinamide  (cytosol)
   Genes: Eggerthella_lenta_CC82BHI2.CDS.1146 or Eggerthella_lenta_CC82BHI2.CDS.1146_CDS

5. Purine-Nucleoside Phosphorylase, EC 2.4.2.-, 2.4.2.1
   phosphate + N-Ribosylnicotinamide ⇌ H+ + Nicotinamide + alpha-D-Ribose 1-phosphate  (cytosol)
   Genes: Eggerthella_lenta_CC82BHI2.CDS.2697 or Eggerthella_lenta_CC82BHI2.CDS.2697_CDS

6. nicotinamidase, EC 3.5.1.19
   H2O + Nicotinamide → Nicotinate + Ammonium  (cytosol)
   Genes: Eggerthella_lenta_CC82BHI2.CDS.2245 or Eggerthella_lenta_CC82BHI2.CDS.2245_CDS or Eggerthella_lenta_CC82BHI2.CDS.1511 or Eggerthella_lenta_CC82BHI2.CDS.1511_CDS

7. NAPRTase, EC 2.4.2.11
   H+ + Nicotinate + 5-Phospho-alpha-D-ribose 1-diphosphate → Nicotinate D-ribonucleotide + Diphosphate  (cytosol)
   Genes: Eggerthella_lenta_CC82BHI2.CDS.3131_CDS or Eggerthella_lenta_CC82BHI2.CDS.3131

8. Nicotinate-Nucleotide Adenylyltransferase, EC 2.7.7.1, 2.7.7.18
   ATP + H+ + Nicotinate D-ribonucleotide → Deamino-NAD+ + Diphosphate  (cytosol)
   Genes: (Eggerthella_lenta_CC82BHI2.CDS.1979 or Eggerthella_lenta_CC82BHI2.CDS.1979_CDS) or (Eggerthella_lenta_CC82BHI2.CDS.1979 or Eggerthella_lenta_CC82BHI2.CDS.1979_CDS)

9. NAD synthase (nh3), EC 6.3.1.5, 6.3.5.1
   ATP + Deamino-NAD+ + Ammonium → AMP + H+ + NAD+ + Diphosphate  (cytosol)
   Genes: Eggerthella_lenta_CC82BHI2.CDS.1199 or Eggerthella_lenta_CC82BHI2.CDS.1199_CDS

10. Nicotinate-nucleotide dimethylbenzimidazole phosphoribosyltransferase, EC 2.4.2.21
   5,6-Dimethylbenzimidazole + Nicotinate D-ribonucleotide → N1-(5-Phospho-alpha-D-ribosyl)-5,6-dimethylbenzimidazole + H+ + Nicotinate  (cytosol)

11. nucleotide phosphatase, EC 2.4.2.1
   H+ + Nicotinate + alpha-D-Ribose 1-phosphate ⇌ Nicotinate D-ribonucleoside + phosphate  (cytosol)
   Genes: Eggerthella_lenta_CC82BHI2.CDS.2697_CDS or Eggerthella_lenta_CC82BHI2.CDS.2697

12. Nicotinate D-Ribonucleotide Phosphohydrolase, EC 3.1.3.-, 3.1.3.5
   H2O + Nicotinate D-ribonucleotide → Nicotinate D-ribonucleoside + phosphate  (cytosol)
   Genes: Eggerthella_lenta_CC82BHI2.CDS.2227_CDS or Eggerthella_lenta_CC82BHI2.CDS.2227

13. Nicotinate-Nucleotide Diphosphorylase (Carboxylating), EC 2.4.2.19
   2 H+ + 5-Phospho-alpha-D-ribose 1-diphosphate + quinolinate(2-) → CO2 + Nicotinate D-ribonucleotide + Diphosphate  (cytosol)
   Genes: Eggerthella_lenta_CC82BHI2.CDS.1378_CDS or Eggerthella_lenta_CC82BHI2.CDS.1378

Subsystem: NAD metabolism